Organism: Octopus sinensis. Proteins placed by automatic annotation (unreviewed entries).

Other members. Genes: LOC115217349 (A0A6P7SX48), LOC115219785 (A0A6P7T552)

Pathway: L-lysine degradation via saccharopine pathway (amino-acid degradation) in Octopus sinensis.
